# Cell wall organisation > cutin and suberin > cuticular lipid formation > alkane-forming pathway > CER1-CER3 alkane-forming complex > electron supply module > NADH:cytochrome-b5 reductase (CBR)

Organism: Citrus clementina
Source: MapMan bin assignment (PLAZA 5.0)

Genes assigned to this bin (2):
- LOC18043834 (NADH--cytochrome b5 reductase 1)
- LOC18051810 (NADH--cytochrome b5 reductase 1)

Identifier: 21.9.1.7.1.3.1
Parent bin: Cell wall organisation > cutin and suberin > cuticular lipid formation > alkane-forming pathway > CER1-CER3 alkane-forming complex > electron supply module
